A KEGG organism pathway
Organism: Anoplopoma fimbria (sablefish) (Eukaryotes > Animals > Fishes > other Teleostei)
Projected from a reference pathway through KEGG orthologs, so not all of it need apply to this organism.

[Reaction sequence 1]
(1) L-Tryptophan => L-Formylkynurenine. L-Tryptophan + Oxygen <=> L-Formylkynurenine (R00678, EC 1.13.11.11, 1.13.11.52). Catalysed by tryptophan 2,3-dioxygenase: tdo2a (129090208); indoleamine 2,3-dioxygenase: ido1 (129101507).
(2) L-Formylkynurenine => L-Kynurenine. L-Formylkynurenine + H2O <=> Formate + L-Kynurenine (R01959, EC 3.5.1.9). Catalysed by arylformamidase: afmid (129095699).
(3) L-Kynurenine => 3-Hydroxy-L-kynurenine. L-Kynurenine + Oxygen + NADPH + H+ <=> 3-Hydroxy-L-kynurenine + NADP+ + H2O (R01960, EC 1.14.13.9). Catalysed by kynurenine 3-monooxygenase: 129091969.
(4) 3-Hydroxy-L-kynurenine => 3-Hydroxyanthranilate. 3-Hydroxy-L-kynurenine + H2O <=> 3-Hydroxyanthranilate + L-Alanine (R02668, EC 3.7.1.3). Catalysed by kynureninase: 129095429, 129095430, 129112008.
(5) 3-Hydroxyanthranilate => 2-Amino-3-carboxymuconate semialdehyde. 3-Hydroxyanthranilate + Oxygen <=> 2-Amino-3-carboxymuconate semialdehyde (R02665, EC 1.13.11.6). Catalysed by 3-hydroxyanthranilate 3,4-dioxygenase: 129092219.
(6) 2-Amino-3-carboxymuconate semialdehyde => 2-Aminomuconate semialdehyde. 2-Amino-3-carboxymuconate semialdehyde <=> 2-Aminomuconate semialdehyde + CO2 (R04323, EC 4.1.1.45). Catalysed by aminocarboxymuconate-semialdehyde decarboxylase: acmsd (129104587).
(7) 2-Aminomuconate semialdehyde => 2-Aminomuconate. 2-Aminomuconate semialdehyde + NAD+ + H2O <=> 2-Aminomuconate + H+ + NADH (R03889, EC 1.2.1.32). Catalysed by aminomuconate-semialdehyde dehydrogenase: aldh8a1 (129106742).

[Reaction sequence 2]
(1) L-Tryptophan => 5-Hydroxy-L-tryptophan. Tetrahydrobiopterin + L-Tryptophan + Oxygen <=> 5-Hydroxy-L-tryptophan + Dihydrobiopterin + H2O (R01814, EC 1.14.16.4). Catalysed by tryptophan 5-monooxygenase: 129106351, tph1a (129107816), tph2 (129108042).
(2) 5-Hydroxy-L-tryptophan => Serotonin. 5-Hydroxy-L-tryptophan <=> Serotonin + CO2 (R02701, EC 4.1.1.28). Catalysed by aromatic-L-amino-acid/L-tryptophan decarboxylase: ddc (129109480).
(3) Serotonin => N-Acetylserotonin. Acetyl-CoA + Serotonin <=> CoA + N-Acetylserotonin (R02911, EC 2.3.1.87). Catalysed by arylalkylamine N-acetyltransferase: aanat1 (129095288), 129098669, aanat2 (129098679).
(4) N-Acetylserotonin => Melatonin. S-Adenosyl-L-methionine + N-Acetylserotonin <=> S-Adenosyl-L-homocysteine + Melatonin (R03130, EC 2.1.1.4). Catalysed by acetylserotonin O-methyltransferase: asmt2 (129103815), asmt (129105003).

[Further reactions]
L-Tryptophan => Tryptamine. L-Tryptophan <=> Tryptamine + CO2 (R00685, EC 4.1.1.105, 4.1.1.28). Catalysed by aromatic-L-amino-acid/L-tryptophan decarboxylase: ddc.
3-Hydroxyanthranilate => Cinnavalininate. 2 3-Hydroxyanthranilate + 4 Oxygen <=> Cinnavalininate + 2 Superoxide + 2 Hydrogen peroxide + 2 H+ (R02670, EC 1.11.1.6). Catalysed by catalase: cat (129107785), 129107997.
Indole-3-acetaldehyde => Indole-3-acetate. Indole-3-acetaldehyde + NAD+ + H2O <=> Indole-3-acetate + NADH + H+ (R02678, EC 1.2.1.3). Catalysed by aldehyde dehydrogenase (NAD+): aldh3a1 (129093248), 129093424, aldh16a1 (129098387), 129109459, aldh3a2b (129113216); aldehyde dehydrogenase family 9 member A1: aldh9a1a.1 (129094263), aldh9a1b (129112635); aldehyde dehydrogenase family 7 member A1: aldh7a1 (129094493).
L-Tryptophan => Indolepyruvate. L-Tryptophan + H2O + Oxygen <=> Indolepyruvate + Ammonia + Hydrogen peroxide (R00677, EC 1.4.3.2). Catalysed by L-amino-acid oxidase: 129093284, 129093496, il4i1 (129094755).
L-Formylkynurenine => Formylanthranilate. L-Formylkynurenine + H2O <=> Formylanthranilate + L-Alanine (R03936, EC 3.7.1.3). Catalysed by kynureninase: 129095429, 129095430, 129112008.
Formylanthranilate => Anthranilate. Formylanthranilate + H2O <=> Formate + Anthranilate (R00988, EC 3.5.1.9). Catalysed by arylformamidase: afmid.
L-Kynurenine => Anthranilate. L-Kynurenine + H2O <=> Anthranilate + L-Alanine (R00987, EC 3.7.1.3). Catalysed by kynureninase: 129095429, 129095430, 129112008.
L-Kynurenine => 4-(2-Aminophenyl)-2,4-dioxobutanoate. L-Kynurenine + 2-Oxoglutarate <=> 4-(2-Aminophenyl)-2,4-dioxobutanoate + L-Glutamate (R01956, EC 2.6.1.7). Catalysed by kynurenine---oxoglutarate transaminase / cysteine-S-conjugate beta-lyase / glutamine---phenylpyruvate transaminase: 129094573, 129102316, 129102317, 129102762; kynurenine/2-aminoadipate aminotransferase: aadat (129093906).
3-Hydroxy-L-kynurenine => 4-(2-Amino-3-hydroxyphenyl)-2,4-dioxobutanoate. 3-Hydroxy-L-kynurenine + 2-Oxoglutarate <=> 4-(2-Amino-3-hydroxyphenyl)-2,4-dioxobutanoate + L-Glutamate (R04171, EC 2.6.1.7). Catalysed by kynurenine---oxoglutarate transaminase / cysteine-S-conjugate beta-lyase / glutamine---phenylpyruvate transaminase: 129094573, 129102316, 129102317, 129102762; kynurenine/2-aminoadipate aminotransferase: aadat.
3-Hydroxykynurenamine => 4,8-Dihydroxyquinoline. 3-Hydroxykynurenamine + Oxygen <=> 4,8-Dihydroxyquinoline + Ammonia + Hydrogen peroxide (R04907, EC 1.4.3.4). Catalysed by monoamine oxidase: si:ch211-127i16.2 (129102531), maoa (129104820).
2-Oxoadipate => Glutaryl-CoA. 2-Oxoadipate + CoA + NAD+ <=> Glutaryl-CoA + CO2 + NADH + H+ (R01933, EC 1.2.1.-). Catalysed by dihydrolipoyl dehydrogenase: dldh (129108186); 2-oxoglutarate dehydrogenase E2 component (dihydrolipoamide succinyltransferase): dlst (129103457), 129107201; 2-oxoadipate dehydrogenase E1 component: dhtkd1 (129107801).
Glutaryl-CoA => Crotonoyl-CoA. Glutaryl-CoA + Electron-transferring flavoprotein <=> Crotonoyl-CoA + Reduced electron-transferring flavoprotein + CO2 (R02488, EC 1.3.8.6). Catalysed by glutaryl-CoA dehydrogenase: gcdha (129096087), gcdhb (129098395).
Crotonoyl-CoA => (S)-3-Hydroxybutanoyl-CoA. (S)-3-Hydroxybutanoyl-CoA <=> Crotonoyl-CoA + H2O (R03026, EC 4.2.1.17). Catalysed by enoyl-CoA hydratase: echs1 (129092376); enoyl-CoA hydratase / 3-hydroxyacyl-CoA dehydrogenase / 3,2-trans-enoyl-CoA isomerase: ehhadh (129104453); enoyl-CoA hydratase / long-chain 3-hydroxyacyl-CoA dehydrogenase: hadhab (129103799).
(S)-3-Hydroxybutanoyl-CoA => Acetoacetyl-CoA. (S)-3-Hydroxybutanoyl-CoA + NAD+ <=> Acetoacetyl-CoA + NADH + H+ (R01975, EC 1.1.1.35). Catalysed by 3-hydroxyacyl-CoA dehydrogenase: hadh (129095736); enoyl-CoA hydratase / 3-hydroxyacyl-CoA dehydrogenase / 3,2-trans-enoyl-CoA isomerase: ehhadh.
Acetoacetyl-CoA => Acetyl-CoA. 2 Acetyl-CoA <=> CoA + Acetoacetyl-CoA (R00238, EC 2.3.1.9). Catalysed by acetyl-CoA C-acetyltransferase: acat2 (129107152), acat1 (129113611).
5-Hydroxy-L-tryptophan => 5-Hydroxy-N-formylkynurenine. 5-Hydroxy-L-tryptophan + Oxygen <=> 5-Hydroxy-N-formylkynurenine (R02702, EC 1.13.11.52). Catalysed by indoleamine 2,3-dioxygenase: ido1.
5-Hydroxy-N-formylkynurenine => 5-Hydroxykynurenine. 5-Hydroxy-N-formylkynurenine + H2O <=> 5-Hydroxykynurenine + Formate (R04911, EC 3.5.1.9). Catalysed by arylformamidase: afmid.
5-Hydroxykynurenine => 5-Hydroxykynurenamine. 5-Hydroxykynurenamine + CO2 <=> 5-Hydroxykynurenine (R04909, EC 4.1.1.28). Catalysed by aromatic-L-amino-acid/L-tryptophan decarboxylase: ddc.
5-Hydroxykynurenamine => 4,6-Dihydroxyquinoline. 5-Hydroxykynurenamine + H2O + Oxygen <=> 4,6-Dihydroxyquinoline + Ammonia + Hydrogen peroxide + H2O (R04908, EC 1.4.3.4). Catalysed by monoamine oxidase: si:ch211-127i16.2, maoa.
Serotonin => 5-Hydroxyindoleacetaldehyde. Serotonin + H2O + Oxygen <=> 5-Hydroxyindoleacetaldehyde + Ammonia + Hydrogen peroxide (R02908, EC 1.4.3.4). Catalysed by monoamine oxidase: si:ch211-127i16.2, maoa.
5-Hydroxyindoleacetaldehyde => 5-Hydroxyindoleacetate. 5-Hydroxyindoleacetaldehyde + NAD+ + H2O <=> 5-Hydroxyindoleacetate + H+ + NADH (R04903, EC 1.2.1.3). Catalysed by aldehyde dehydrogenase (NAD+): aldh3a1, 129093424, aldh16a1, 129109459, aldh3a2b; aldehyde dehydrogenase family 9 member A1: aldh9a1a.1, aldh9a1b; aldehyde dehydrogenase family 7 member A1: aldh7a1.
5-Hydroxyindoleacetate => 5-Methoxyindoleacetate. S-Adenosyl-L-methionine + 5-Hydroxyindoleacetate <=> S-Adenosyl-L-homocysteine + 5-Methoxyindoleacetate (R04905, EC 2.1.1.4). Catalysed by acetylserotonin O-methyltransferase: asmt2, asmt.
5-Hydroxyindoleacetaldehyde => 5-Hydroxyindoleacetate. 5-Hydroxyindoleacetaldehyde + Oxygen + H2O <=> 5-Hydroxyindoleacetate + Hydrogen peroxide (R04904, EC 1.2.3.1). Catalysed by aldehyde oxidase: aox6 (129111600).
Serotonin => Formyl-5-hydroxykynurenamine. Serotonin + Oxygen <=> Formyl-5-hydroxykynurenamine (R02909, EC 1.13.11.52). Catalysed by indoleamine 2,3-dioxygenase: ido1.
Melatonin => Formyl-N-acetyl-5-methoxykynurenamine. Melatonin + Oxygen <=> Formyl-N-acetyl-5-methoxykynurenamine (R03628, EC 1.13.11.52). Catalysed by indoleamine 2,3-dioxygenase: ido1.
Melatonin => 6-Hydroxymelatonin. Melatonin + [Reduced NADPH---hemoprotein reductase] + Oxygen <=> 6-Hydroxymelatonin + [Oxidized NADPH---hemoprotein reductase] + H2O (R03629, EC 1.14.14.1). Catalysed by cytochrome P450 family 1 subfamily B1: cyp1b1 (129092225).
Tryptamine => Indole-3-acetaldehyde. Tryptamine + H2O + Oxygen <=> Indole-3-acetaldehyde + Ammonia + Hydrogen peroxide (R02173, EC 1.4.3.22, 1.4.3.4). Catalysed by monoamine oxidase: si:ch211-127i16.2, maoa; diamine oxidase: aoc1 (129111028).

This pathway is Tryptophan metabolism - Anoplopoma fimbria (sablefish).
KEGG pathway afb00380
Class: Metabolism > Amino acid metabolism

[Modules complete in this genome]
Melatonin biosynthesis, animals, tryptophan => serotonin => melatonin (M00037)
Tryptophan metabolism, tryptophan => kynurenine => 2-aminomuconate (M00038)
NAD biosynthesis, tryptophan => quinolinate => NAD (M00912)
